One subsystem of EMBL GEMs Acinetobacter populi PBJ7, a genome-scale metabolic model of Acinetobacter populi PBJ7: 11 reactions and 10 genes.
The model file names no subsystems; reactions are grouped by the subsystem or pathway that their identifiers have in BiGG, VMH, KEGG or MetaCyc, so a group may be only a fragment of its pathway.

1. Allantoate amidinohydrolase  reversible, EC 3.5.3.4
   Allantoate + H2O <=> (-)-Ureidoglycolate + Urea  (cytosol)
   Genes: WP_087620315.1

2. Phosphoribosylpyrophosphate synthetase, EC 2.7.6.1
   ATP + Alpha-D-Ribose 5-phosphate <=> AMP + H+ + 5-Phospho-alpha-D-ribose 1-diphosphate  (cytosol)
   Genes: WP_087621778.1

3. ATP phosphoribosyltransferase, EC 2.4.2.17
   ATP + 5-Phospho-alpha-D-ribose 1-diphosphate => Diphosphate + 1-(5-Phosphoribosyl)-ATP  (cytosol)
   Genes: WP_087620305.1

4. Phosphoribosyl-ATP pyrophosphatase, EC 3.6.1.31
   H2O + 1-(5-Phosphoribosyl)-ATP => H+ + Diphosphate + 1-(5-Phosphoribosyl)-AMP  (cytosol)

5. Phosphoribosyl-AMP cyclohydrolase, EC 3.5.4.19
   H2O + 1-(5-Phosphoribosyl)-AMP => 1-(5-Phosphoribosyl)-5-[(5-phosphoribosylamino)methylideneamino]imidazole-4-carboxamide  (cytosol)
   Genes: WP_087619559.1

6. 1-(5-phosphoribosyl)-5-[(5-phosphoribosylamino)methylideneamino)imidazole-4-carboxamide isomerase, EC 5.3.1.16
   1-(5-Phosphoribosyl)-5-[(5-phosphoribosylamino)methylideneamino]imidazole-4-carboxamide <=> 5-[(5-phospho-1-deoxyribulos-1-ylamino)methylideneamino]-1-(5-phosphoribosyl)imidazole-4-carboxamide  (cytosol)
   Genes: WP_087619536.1

7. Imidazole-glycerol-3-phosphate synthase, EC 4.1.3.-
   L-Glutamine + 5-[(5-phospho-1-deoxyribulos-1-ylamino)methylideneamino]-1-(5-phosphoribosyl)imidazole-4-carboxamide => 5-Amino-1-(5-Phospho-D-ribosyl)imidazole-4-carboxamide + D-erythro-1-(Imidazol-4-yl)glycerol 3-phosphate + L-Glutamate + H+  (cytosol)
   Genes: WP_087619730.1 and WP_087619737.1

8. Imidazoleglycerol-phosphate dehydratase, EC 4.2.1.19
   D-erythro-1-(Imidazol-4-yl)glycerol 3-phosphate => H2O + 3-(Imidazol-4-yl)-2-oxopropyl phosphate  (cytosol)
   Genes: WP_087619729.1

9. Histidinol-phosphate transaminase, EC 2.6.1.9
   L-Glutamate + 3-(Imidazol-4-yl)-2-oxopropyl phosphate => 2-Oxoglutarate + L-Histidinol phosphate  (cytosol)
   Genes: WP_087620303.1

10. Histidinol-phosphatase, EC 3.1.3.15
   H2O + L-Histidinol phosphate => L-Histidinol + Phosphate  (cytosol)

11. Histidinol dehydrogenase, EC 1.1.1.23
   H2O + L-Histidinol + 2 NAD+ => 3 H+ + L-Histidine + 2 NADH  (cytosol)
   Genes: WP_087620304.1

Genes: WP_087620315.1, WP_087620305.1, WP_087620304.1, WP_087620303.1, WP_087619730.1, WP_087619737.1, WP_087619729.1, WP_087619559.1, WP_087619536.1, WP_087621778.1

Subsystem: Histidine metabolism